One subsystem of EMBL GEMs Marinomonas ushuaiensis DSM 15871, a genome-scale metabolic model of Marinomonas ushuaiensis DSM 15871: 35 reactions and 24 genes.
The model file names no subsystems; reactions are grouped by the subsystem or pathway that their identifiers have in BiGG, VMH, KEGG or MetaCyc, so a group may be only a fragment of its pathway.

1. 3-deoxy -D-manno-octulosonic -acid 8-phosphate synthase, EC 2.5.1.55
   D-Arabinose 5-phosphate + H2O + Phosphoenolpyruvate -> 3-Deoxy-D-manno-octulosonate 8-phosphate + Phosphate  (cytosol)
   Genes: WP_036161609.1

2. 3-deoxy-manno-octulosonate-8-phosphatase, EC 3.1.3.45
   H2O + 3-Deoxy-D-manno-octulosonate 8-phosphate -> 3-Deoxy-D-manno-2-octulosonate + Phosphate  (cytosol)
   Genes: WP_036161612.1

3. 3-deoxy-manno-octulosonate cytidylyltransferase, EC 2.7.7.38
   CTP + 3-Deoxy-D-manno-2-octulosonate -> CMP-3-deoxy-D-manno-octulosonate + Diphosphate  (cytosol)
   Genes: WP_051436190.1

4. 3-deoxy-D-manno-octulosonic acid transferase, EC 2.4.99.12
   CMP-3-deoxy-D-manno-octulosonate + 2,3,2'3'-Tetrakis(beta-hydroxymyristoyl)-D-glucosaminyl-1,6-beta-D-glucosamine 1,4'-bisphosphate -> CMP + H+ + KDO-lipid IV(A)  (cytosol)
   Genes: WP_036161323.1

5. 3-deoxy-D-manno-octulosonic acid transferase, EC 2.4.99.13
   CMP-3-deoxy-D-manno-octulosonate + KDO-lipid IV(A) -> CMP + H+ + KDO(2)-lipid IV(A)  (cytosol)
   Genes: WP_036161323.1

6. Endotoxin Synthesis (lauroyl transferase), EC 2.3.1.241
   Dodecanoyl-ACP (n-C12:0ACP) + KDO(2)-lipid IV(A) -> Acyl carrier protein + KDO(2)-lipid IV(A) with laurate  (cytosol)
   Genes: WP_036162430.1

7. UDP-N-acetylglucosamine acyltransferase, EC 2.3.1.129
   (R)-3-Hydroxytetradecanoyl-[acyl-carrier protein] + UDP-N-acetyl-D-glucosamine <-> Acyl carrier protein + UDP-3-O-(3-hydroxytetradecanoyl)-N-acetylglucosamine  (cytosol)
   Genes: WP_036161843.1 or (WP_012069834.1 and WP_036161843.1)

8. UDP-3-O-acetylglucosamine deacetylase, EC 3.5.1.108
   H2O + UDP-3-O-(3-hydroxytetradecanoyl)-N-acetylglucosamine -> Acetate + UDP-3-O-(3-hydroxytetradecanoyl)-D-glucosamine  (cytosol)
   Genes: WP_036162514.1

9. UDP-3-O-(3-hydroxymyristoyl)glucosamine acyltransferase, EC 2.3.1.191
   (R)-3-Hydroxytetradecanoyl-[acyl-carrier protein] + UDP-3-O-(3-hydroxytetradecanoyl)-D-glucosamine -> Acyl carrier protein + H+ + UDP-2,3-bis(3-hydroxytetradecanoyl)glucosamine  (cytosol)
   Genes: WP_036161836.1

10. Lipid A disaccaride synthase, EC 2.4.1.182
   2,3-Bis(3-hydroxytetradecanoyl)-beta-D-glucosaminyl 1-phosphate + UDP-2,3-bis(3-hydroxytetradecanoyl)glucosamine -> H+ + Lipid A Disaccharide + UDP  (cytosol)
   Genes: WP_036161845.1

11. Tetraacyldisaccharide 4'kinase, EC 2.7.1.130
   ATP + Lipid A Disaccharide -> ADP + H+ + 2,3,2'3'-Tetrakis(beta-hydroxymyristoyl)-D-glucosaminyl-1,6-beta-D-glucosamine 1,4'-bisphosphate  (cytosol)
   Genes: WP_036159269.1

12. UDP-sugar hydrolase, EC 3.6.1.54
   H2O + UDP-2,3-bis(3-hydroxytetradecanoyl)glucosamine -> 2 H+ + 2,3-Bis(3-hydroxytetradecanoyl)-beta-D-glucosaminyl 1-phosphate + UMP  (cytosol)
   Genes: WP_036157431.1 or WP_036158625.1 or WP_036159298.1

13. Endotoxin Synthesis (myristoyl transferase), EC 2.3.1.243
   KDO(2)-lipid IV(A) with laurate + Myristoyl-ACP (n-C14:0ACP) -> Acyl carrier protein + KDO(2)-lipid (A)  (cytosol)
   Genes: WP_036157784.1

14. Heptosyltransferase I (LPS core synthesis), EC 2.4
   ADP-L-glycero-D-manno-heptose + KDO(2)-lipid (A) -> ADP + H+ + Heptosyl-kdo2-lipidA  (cytosol)
   Genes: WP_036162434.1

15. Heptosyltransferase II (LPS core synthesis), EC 2
   ADP-L-glycero-D-manno-heptose + Heptosyl-kdo2-lipidA -> ADP + H+ + Heptosyl-heptosyl-kdo2-lipidA  (cytosol)

16. Glucosyltransferase (LPS core synthesis) (glucosyl-(1->4Hep1)-heptosyl-(1->3)-heptosyl-(1->5)-kdo2-lipidA)
   Heptosyl-heptosyl-kdo2-lipidA + UDPglucose -> H+ + UDP + Glucosyl-heptosyl-heptosyl-kdo2-lipidA  (cytosol)

17. Heptosyltransferase (LPS core synthesis) (heptosyl-(1->3Hep2)-glucosyl-(1->4Hep1)-heptosyl-(1->3)-heptosyl-(1->5)-kdo2-lipidA)
   ADP-L-glycero-D-manno-heptose + Glucosyl-heptosyl-heptosyl-kdo2-lipidA -> ADP + H+ + Heptosyl-glucosyl-heptosyl-heptosyl-kdo2-lipidA  (cytosol)

18. Geobacter metallireucens modelified lipid A transport via ABC system (periplasm)
   ATP [cytosol] + H2O [cytosol] + Heptosyl-glucosyl-heptosyl-heptosyl-kdo2-lipidA [cytosol] -> ADP [cytosol] + H+ [cytosol] + Phosphate [cytosol] + Heptosyl-glucosyl-heptosyl-heptosyl-kdo2-lipidA [periplasm]
   Genes: WP_036159627.1

19. 4-amino-4-deoxy-L-arabinotransferase (LPS lipid A modification, periplasmic face of membrane))
   Undecaprenyl phosphate-4-amino-4-deoxy-L-arabinose + Heptosyl-glucosyl-heptosyl-heptosyl-kdo2-lipidA -> Undecaprenyl phosphate + 4-Amino-4-deoxy-L-arabinose modified core oligosaccharide lipid A (G. metallireducens, variant 1)  (periplasm)
   Genes: WP_036163443.1

20. G. metallireducens core lipid A transport via ABC system (periplasm to extracellular)
   ATP [cytosol] + H2O [cytosol] + 4-Amino-4-deoxy-L-arabinose modified core oligosaccharide lipid A (G. metallireducens, variant 1) [periplasm] -> ADP [cytosol] + H+ [cytosol] + Phosphate [cytosol] + 4-Amino-4-deoxy-L-arabinose modified core oligosaccharide lipid A (G. metallireducens, variant 1) [extracellular space]

21. Undecaprenyl phosphate transport (cytoplasm to periplasm)
   Undecaprenyl phosphate [periplasm] -> Undecaprenyl phosphate [cytosol]

22. Lipid A transport via ABC system (periplasm)
   ATP [cytosol] + H2O [cytosol] + KDO(2)-lipid (A) [cytosol] -> ADP [cytosol] + H+ [cytosol] + Phosphate [cytosol] + KDO(2)-lipid (A) [periplasm]
   Genes: WP_036159627.1 or WP_036161326.1

23. Lipid A transport via vector (periplasm to extracellular)
   KDO(2)-lipid (A) [periplasm] -> KDO(2)-lipid (A) [extracellular space]

24. Endotoxin Synthesis (palmitoleoyl ACP)
   Cis-hexadec-9-enoyl-[acyl-carrier protein] (n-C16:1) + KDO(2)-lipid IV(A) -> Acyl carrier protein + KDO(2)-lipid IV(A) with palmitoleoyl  (cytosol)
   Genes: WP_036162430.1

25. Endotoxin Synthesis (myristoyl transferase)
   KDO(2)-lipid IV(A) with palmitoleoyl + Myristoyl-ACP (n-C14:0ACP) -> Acyl carrier protein + Cold adapted KDO(2)-lipid (A)  (cytosol)
   Genes: WP_036157784.1

26. Lipid (cold) A transport via ABC system (periplasm)
   ATP [cytosol] + H2O [cytosol] + Cold adapted KDO(2)-lipid (A) [cytosol] -> ADP [cytosol] + H+ [cytosol] + Phosphate [cytosol] + Cold adapted KDO(2)-lipid (A) [periplasm]
   Genes: WP_036161326.1

27. Cold lipid A transport via vector (periplasm to extracellular)
   Cold adapted KDO(2)-lipid (A) [periplasm] -> Cold adapted KDO(2)-lipid (A) [extracellular space]

28. Sedoheptulose 7-phosphate isomerase, EC 5.3.1.28
   Sedoheptulose 7-phosphate -> D-Glycero-D-manno-heptose 7-phosphate  (cytosol)
   Genes: WP_036159377.1 or WP_036161505.1

29. D-glycero-D-manno-heptose 7-phosphate kinase
   ATP + D-Glycero-D-manno-heptose 7-phosphate -> ADP + D-Glycero-D-manno-heptose 1,7-bisphosphate + H+  (cytosol)
   Genes: WP_036161328.1 or WP_036161334.1

30. D-glycero-D-manno-heptose 1,7-bisphosphate phosphatase
   D-Glycero-D-manno-heptose 1,7-bisphosphate + H2O -> D-Glycero-D-manno-heptose 1-phosphate + Phosphate  (cytosol)

31. D-glycero-D-manno-hepose 1-phosphate adenyltransferase, EC 2.7.7.70
   ATP + D-Glycero-D-manno-heptose 1-phosphate + H+ -> ADP-D-glycero-D-manno-heptose + Diphosphate  (cytosol)
   Genes: WP_036161328.1 or WP_036161334.1

32. ADP-D-glycero-D-manno-heptose epimerase, EC 5.1.3.20
   ADP-D-glycero-D-manno-heptose -> ADP-L-glycero-D-manno-heptose  (cytosol)

33. UDP-glucuronate C-4'' decarboxylase, EC 1.1.1.305
   NAD+ + UDP-D-glucuronate -> CO2 + NADH + UDP-4-keto-pyranose  (cytosol)

34. UDP-4''-ketopentose:UDP-4-amino-4-deoxy-L-arabinose aminotransferase, EC 2.6.1.87
   L-Glutamate + UDP-4-keto-pyranose <-> 2-Oxoglutarate + Uridine 5''-diphospho-{beta}-4-deoxy-4-amino-L-arabinose  (cytosol)
   Genes: WP_036158875.1

35. Transport (cytoplasm to periplasm)
   Undecaprenyl phosphate-4-amino-4-deoxy-L-arabinose [cytosol] -> Undecaprenyl phosphate-4-amino-4-deoxy-L-arabinose [periplasm]

Genes: WP_036162430.1, WP_036157784.1, WP_036159627.1, WP_036161328.1, WP_036161334.1, WP_036162434.1, WP_051436190.1, WP_036161612.1, WP_036161609.1, WP_036163443.1, WP_036161326.1, WP_036161845.1, WP_036161323.1, WP_036159377.1, WP_036161505.1, WP_036159269.1, WP_036161836.1, WP_036161843.1, WP_012069834.1, WP_036158875.1, WP_036162514.1, WP_036157431.1, WP_036158625.1, WP_036159298.1

Subsystem: Lipopolysaccharide Biosynthesis / Recycling